Acetyl-CoA biosynthesis in Martelella alba

Class: Metabolic intermediate biosynthesis. Proteins placed by automatic annotation (unreviewed entries).

Sub-pathway: acetyl-CoA from acetate
Step 1 of 2: acetate kinase (EC 2.7.2.1). Genes: ackA (FJU08_02715, A0A506UJJ2)
  acetate + ATP = acetyl phosphate + ADP [RHEA:11352]
